Organism: Streptomyces triticirhizae. Proteins placed by automatic annotation (unreviewed entries).

Sub-pathway: 7,8-dihydroneopterin triphosphate from GTP
Step 1 of 1: GTP cyclohydrolase I (EC 3.5.4.16). Genes: folE (EBN88_11180, A0A3M2LXP6), folE (EBN88_00300, A0A3M2MB28)
  GTP + H2O = 7,8-dihydroneopterin 3'-triphosphate + formate + H(+) [RHEA:17473]

Pathway: 7,8-dihydroneopterin triphosphate biosynthesis (cofactor biosynthesis) in Streptomyces triticirhizae.
